L-kynurenine degradation in Candidatus Aquirickettsiella gammari

Class: Amino-acid degradation. Proteins placed by automatic annotation (unreviewed entries).

Sub-pathway: L-alanine and anthranilate from L-kynurenine
Step 1 of 1: kynureninase (EC 3.7.1.3). Genes: kynU (CFE62_001290, A0A370CJI6)
  3-hydroxy-L-kynurenine + H2O = 3-hydroxyanthranilate + L-alanine + H(+) [RHEA:25143]
  L-kynurenine + H2O = anthranilate + L-alanine + H(+) [RHEA:16813]
